# Nonribosomal peptide structures - Allosphingosinicella flava
KEGG pathway sflv01054
Organism: Allosphingosinicella flava (Prokaryotes > Bacteria > Alphaproteobacteria > Allosphingosinicella)
Derived from the reference map by orthology, which does not show that the pathway is active here.
Class: Metabolism > Metabolism of terpenoids and polyketides

Genes:
  IC614_05880: amino acid racemase [K01779; EC 5.1.1.13]

Compounds on the reference map, across all species:
L-Serine; Viomycin; Bleomycin B2; Microcystin LR; Gramicidin S; Pristinamycin IA; Mycosubtilin; Tyrocidine; Fengycin; Surfactin; Lichenysin D; Iturin A; Bacillomycin D; Syringomycin; Bacitracin A; Aminomalonyl-[acp]; Colibactin
